# Protein export - Algimonas porphyrae
KEGG pathway apop03060
Organism: Algimonas porphyrae (Prokaryotes > Bacteria > Alphaproteobacteria > Algimonas)
Projected from a reference pathway through KEGG orthologs, so not all of it need apply to this organism.
Only part of this genome's gene assignments is listed here.
Class: Genetic Information Processing > Folding, sorting and degradation

[Genes]
  ffs (AB6B39_11815): signal recognition particle 4.5S RNA [K01983]
  secA (AB6B39_02805): preprotein translocase subunit SecA [K03070; EC 7.4.2.8]
  secB (AB6B39_02150): preprotein translocase subunit SecB [K03071]
  secE (AB6B39_12610): preprotein translocase subunit SecE [K03073]
  secF (AB6B39_10475): preprotein translocase subunit SecF [K03074]
  secG (AB6B39_10110): preprotein translocase subunit SecG [K03075]
  secY (AB6B39_03595): preprotein translocase subunit SecY [K03076]
  lepB (AB6B39_11430): signal peptidase I [K03100; EC 3.4.21.89]
  lepB (AB6B39_12350): signal peptidase I [K03100; EC 3.4.21.89]
  lspA (AB6B39_13250): signal peptidase II [K03101; EC 3.4.23.36]
  ffh (AB6B39_04545): signal recognition particle subunit SRP54 [K03106; EC 3.6.5.4]
  ftsY (AB6B39_02330): fused signal recognition particle receptor [K03110]
  tatB (AB6B39_10500): sec-independent protein translocase protein TatB [K03117]
  tatC (AB6B39_10495): sec-independent protein translocase protein TatC [K03118]
  yajC (AB6B39_10485): preprotein translocase subunit YajC [K03210]
  yidC (AB6B39_03685): YidC/Oxa1 family membrane protein insertase [K03217]
